A KEGG organism pathway
Organism: Litorilituus sediminis (Prokaryotes > Bacteria > other Gammaproteobacteria > Litorilituus)
The steps and any description are KEGG's general ones. This genome's genes are matched to them by orthology.
Only part of this genome's gene assignments is listed here.

Reactions
Phenylpyruvate <=> L-Phenylalanine. L-Phenylalanine + 2-Oxoglutarate <=> Phenylpyruvate + L-Glutamate (R00694, EC 2.6.1.1, 2.6.1.9). Catalysed by aspartate aminotransferase: EMK97_11920; histidinol-phosphate aminotransferase: EMK97_06085.
Phenylpyruvate => 2-Hydroxyphenylacetate. Phenylpyruvate + Oxygen <=> 2-Hydroxyphenylacetate + CO2 (R01372, EC 1.13.11.27). Catalysed by 4-hydroxyphenylpyruvate dioxygenase: hppD (EMK97_04735).
L-Phenylalanine => N-Acetyl-L-phenylalanine. Acetyl-CoA + L-Phenylalanine <=> CoA + N-Acetyl-L-phenylalanine (R00693, EC 2.3.1.53). Catalysed by L-phenylalanine/L-methionine N-acetyltransferase: EMK97_10800.
L-Phenylalanine => L-Tyrosine. Tetrahydrobiopterin + L-Phenylalanine + Oxygen <=> Dihydrobiopterin + L-Tyrosine + H2O (R01795, EC 1.14.16.1). Catalysed by phenylalanine-4-hydroxylase: EMK97_17725.

This pathway is Phenylalanine metabolism - Litorilituus sediminis.
KEGG pathway lsd00360
Class: Metabolism > Amino acid metabolism
